Glyoxylate cycle in Ramularia collo-cygni

Class: Carbohydrate metabolism. Proteins placed by automatic annotation (unreviewed entries).

Sub-pathway: (S)-malate from isocitrate
Step 2 of 2: malate synthase (EC 2.3.3.9). Genes: RCC_01382 (A0A2D3UQJ7)
  glyoxylate + acetyl-CoA + H2O = (S)-malate + CoA + H(+) [RHEA:18181]
